Organism: Triticum aestivum
Source: MapMan bin assignment (PLAZA 5.0)

Genes assigned to this bin (6):
- LOC123103604 (protein SCO1 homolog 2, mitochondrial)
- LOC123111820 (protein SCO1 homolog 2, mitochondrial)
- LOC123124733 (protein SCO1 homolog 2, mitochondrial)
- LOC123148921 (protein SCO1 homolog 1, mitochondrial)
- LOC123161242 (protein SCO1 homolog 1, mitochondrial)
- LOC123167864 (protein SCO1 homolog 1, mitochondrial)

MapMan bin: Cellular respiration > oxidative phosphorylation > cytochrome c oxidase complex > accessory assembly components > metallochaperone component HCC/SCO1
Identifier: 2.4.5.2.9
Parent bin: Cellular respiration > oxidative phosphorylation > cytochrome c oxidase complex > accessory assembly components
